Cell wall organisation > cell wall proteins > expansin activities
Chara braunii, MapMan bin assignment (PLAZA 5.0)

Identifier: 21.4.2
Parent bin: Cell wall organisation > cell wall proteins
Child terms with annotated genes: Cell wall organisation > cell wall proteins > expansin activities > alpha-class expansin (1)

Cell wall organisation > cell wall proteins > expansin activities > alpha-class expansin (1):
CBR_g49779
